Regulon: Prupe.2G151000 targets
Species: Prunus persica
Database: PlantRegMap
Method: promoter motif matches that lie in conserved elements or pass the FunTFBS conservation filter

Targets with a functional binding site (FunTFBS) (15):
Prupe.4G180600, Prupe.3G305500, Prupe.1G190200, Prupe.7G140500, Prupe.1G233100, Prupe.3G174700, Prupe.3G261800, Prupe.5G118000, Prupe.4G216600, Prupe.7G216100, Prupe.7G271100, Prupe.6G060900, Prupe.1G361200, Prupe.3G034600, Prupe.6G060800

Targets with a motif in a conserved element (56):
Prupe.3G014600, Prupe.6G018000, Prupe.1G480100, Prupe.8G170600, Prupe.2G251000, Prupe.5G169800, Prupe.8G166900, Prupe.2G250600, Prupe.4G125700, Prupe.1G009200, Prupe.3G156100, Prupe.6G028200, Prupe.7G218500, Prupe.7G020100, Prupe.3G041300, Prupe.3G231700, Prupe.8G230700, Prupe.4G172900, Prupe.2G050700, Prupe.4G137900, Prupe.5G087500, Prupe.7G061700, Prupe.6G026100, Prupe.5G061800, Prupe.6G087300,
Prupe.7G224300, Prupe.1G089700, Prupe.4G036700, Prupe.4G138000, Prupe.4G002500, Prupe.1G465000, Prupe.3G029600, Prupe.6G205100, Prupe.8G259400, Prupe.3G002600, Prupe.1G554600, Prupe.3G104200, Prupe.7G076600, Prupe.6G097500, Prupe.1G426600, Prupe.5G036800, Prupe.4G065100, Prupe.4G105400, Prupe.3G111600, Prupe.1G138300, Prupe.6G298200, Prupe.6G099800, Prupe.6G307000, Prupe.5G192200, Prupe.2G291900,
Prupe.6G004100, Prupe.3G047700, Prupe.4G155800, Prupe.6G179800, Prupe.3G231300, Prupe.1G549600
